# Predicted complex MAT1A-MAT2A
Organism: Homo sapiens
Complex Portal accession: CPX-14665

Components:
MAT2A (S-adenosylmethionine synthase isoform type-2, UniProt P31153)
MAT1A (S-adenosylmethionine synthase isoform type-1, UniProt Q00266)

hu.MAP: huMAP3_00245.1
Evidence: machine learning method evidence used in automatic assertion (ECO:0008004)